A KEGG organism pathway
Organism: Mycobacterium heckeshornense (Prokaryotes > Bacteria > Actinomycetota > Mycobacterium)
Derived from the reference map by orthology, which does not show that the pathway is active here.

[Reaction sequence 1 (genes listed for only part of it)]
1. Geranylgeranyl diphosphate => Prephytoene diphosphate. 2 Geranylgeranyl diphosphate <=> Diphosphate + Prephytoene diphosphate (R02065, EC 2.5.1.32). Catalysed by 15-cis-phytoene synthase: JMUB5695_04213.
2. Prephytoene diphosphate => 15-cis-Phytoene. Prephytoene diphosphate <=> Diphosphate + 15-cis-Phytoene (R04218, EC 2.5.1.32). Catalysed by 15-cis-phytoene synthase: JMUB5695_04213.
3. 15-cis-Phytoene => 15,9'-dicis-Phytofluene. Reaction R09653. No gene is listed for this step.
4. 15,9'-dicis-Phytofluene => 9,15,9'-tricis-zeta-Carotene. Reaction R09654. No gene is listed for this step.
5. 9,15,9'-tricis-zeta-Carotene => 9,9'-dicis-zeta-Carotene. Reaction R09655. No gene is listed for this step.
6. 9,9'-dicis-zeta-Carotene => 7,9,9'-tricis-Neurosporene. Reaction R09656. No gene is listed for this step.
7. 7,9,9'-tricis-Neurosporene => 7,9,7',9'-tetracis-Lycopene. Reaction R09658. No gene is listed for this step.
8. 7,9,7',9'-tetracis-Lycopene => Lycopene. Reaction R07512. No gene is listed for this step.
9. From the product of step 2: 15-cis-Phytoene => all-trans-Phytofluene. 15-cis-Phytoene + Acceptor <=> all-trans-Phytofluene + Reduced acceptor (R09692, EC 1.3.99.28, 1.3.99.29, 1.3.99.31). Catalysed by phytoene desaturase: crtO_3 (JMUB5695_04212).
10. all-trans-Phytofluene => all-trans-zeta-Carotene. all-trans-Phytofluene + Acceptor <=> all-trans-zeta-Carotene + Reduced acceptor (R04787, EC 1.3.99.28, 1.3.99.29, 1.3.99.31). Catalysed by phytoene desaturase: crtO_3.
11. all-trans-zeta-Carotene => all-trans-Neurosporene. all-trans-zeta-Carotene + Reduced acceptor + Oxygen <=> all-trans-Neurosporene + 2 H2O + Acceptor (R04798, EC 1.3.99.26, 1.3.99.28, 1.3.99.31). Catalysed by phytoene desaturase: crtO_3.
12. all-trans-Neurosporene => Lycopene. all-trans-Neurosporene + Reduced acceptor + Oxygen <=> Lycopene + Acceptor + 2 H2O (R04800, EC 1.3.99.26, 1.3.99.31). Catalysed by phytoene desaturase: crtO_3.

[Further reactions]
* Prephytoene diphosphate => 15-cis-Phytoene. Prephytoene diphosphate <=> all-trans-Phytoene + Diphosphate (R07270, EC 2.5.1.32). Catalysed by 15-cis-phytoene synthase: JMUB5695_04213.
* gamma-Carotene => Chlorobactene. gamma-Carotene + 2 Acceptor <=> Chlorobactene + 2 Reduced acceptor (R07541, EC 1.3.99.39). Catalysed by carotenoid phi-ring synthase / carotenoid chi-ring synthase: JMUB5695_04217.
* beta-Carotene => beta-Isorenieratene. beta-Carotene + 2 Acceptor <=> beta-Isorenieratene + 2 Reduced acceptor (R07857, EC 1.3.99.39). Catalysed by carotenoid phi-ring synthase / carotenoid chi-ring synthase: JMUB5695_04217.
* beta-Isorenieratene => Isorenieratene. beta-Isorenieratene + 2 Acceptor <=> Isorenieratene + 2 Reduced acceptor (R07858, EC 1.3.99.39). Catalysed by carotenoid phi-ring synthase / carotenoid chi-ring synthase: JMUB5695_04217.

This pathway is Carotenoid biosynthesis - Mycobacterium heckeshornense.
KEGG pathway mhek00906
Class: Metabolism > Metabolism of terpenoids and polyketides

[Modules complete in this genome]
* Lycopene biosynthesis, geranylgeranyl-PP => lycopene (M00097)
